L-proline biosynthesis in Lutibaculum baratangense AMV1

Class: Amino-acid biosynthesis. Proteins placed by automatic annotation (unreviewed entries).

Sub-pathway: L-glutamate 5-semialdehyde from L-glutamate
Step 1 of 2: glutamate 5-kinase (EC 2.7.2.11). Genes: proB (N177_1840, V4TGW3)
  L-glutamate + ATP = L-glutamyl 5-phosphate + ADP [RHEA:14877]
Step 2 of 2: glutamate-5-semialdehyde dehydrogenase (EC 1.2.1.41). Genes: proA (N177_1844, V4QZZ0)
  L-glutamate 5-semialdehyde + phosphate + NADP(+) = L-glutamyl 5-phosphate + NADPH + H(+) [RHEA:19541]

Sub-pathway: L-proline from L-glutamate 5-semialdehyde
Step 1 of 1: pyrroline-5-carboxylate reductase (EC 1.5.1.2). Genes: proC (N177_3280, V4QTV9)
  L-proline + NAD(+) = (S)-1-pyrroline-5-carboxylate + NADH + 2 H(+) [RHEA:14105]
  L-proline + NADP(+) = (S)-1-pyrroline-5-carboxylate + NADPH + 2 H(+) [RHEA:14109]
